Clusters of the STRING functional association network
Organism: Niallia circulans
Each line gives the genes, then the name.

KLV27540.1, PgmB, KLV27542.1, KLV27543.1, KLV26351.1, KLV25722.1, KLV19576.1 -> Alpha-amylase domain, and Protein of unknown function (DUF1189)
KLV27544.1, KLV27545.1, KLV27546.1, ugpC, KLV23286.1, KLV23287.1, KLV23288.1 -> ATP-binding cassette (ABC) transporter complex, substrate-binding subunit-containing, and Maltose transport complex
KLV21809.1, glgA, KLV21811.1, glgC-2, glgB -> Glycogen metabolic process
KLV28423.1, KLV27598.1, KLV26985.1, KLV19572.1, KLV18912.1 -> Amino acid permease, and Amino acid permease
KLV27174.1, KLV27175.1, KLV27176.1, KLV27180.1, KLV27181.1, KLV27182.1, KLV27183.1, KLV27184.1, KLV27325.1, KLV27326.1, KLV26884.1, KLV26885.1, KLV26906.1, KLV26907.1, KLV27024.1, KLV27025.1, KLV26689.1, KLV26690.1, KLV26808.1, KLV26809.1, KLV26810.1, KLV26823.1, KLV26824.1, KLV26825.1, KLV26446.1, KLV26447.1, KLV26584.1, KLV26585.1, KLV26586.1, KLV26613.1, KLV26366.1, KLV26367.1, KLV26368.1, KLV26096.1, KLV26097.1, KLV26098.1, KLV23617.1, KLV23618.1, KLV23623.1, KLV23624.1, KLV23625.1, KLV23626.1, KLV23627.1, KLV23628.1, KLV23629.1, KLV23631.1, KLV23632.1, KLV23656.1, KLV22022.1, KLV22023.1, KLV22046.1, KLV22048.1, KLV19580.1, KLV19581.1, KLV19595.1, KLV18910.1, KLV18911.1, KLV18920.1 -> Mixed, incl. Histidine kinase, and cheY-homologous receiver domain
KLV27325.1, KLV27326.1, KLV26884.1, KLV26885.1, KLV26906.1, KLV26907.1, KLV27024.1, KLV27025.1, KLV26689.1, KLV26690.1, KLV26808.1, KLV26809.1, KLV26810.1, KLV26823.1, KLV26824.1, KLV26825.1, KLV26446.1, KLV26447.1, KLV26584.1, KLV26585.1, KLV26586.1, KLV26613.1, KLV26366.1, KLV26367.1, KLV26368.1, KLV26096.1, KLV26097.1, KLV26098.1, KLV23617.1, KLV23618.1, KLV23623.1, KLV23624.1, KLV23625.1, KLV23626.1, KLV23627.1, KLV23628.1, KLV23629.1, KLV23631.1, KLV23632.1, KLV23656.1, KLV22022.1, KLV22023.1, KLV22046.1, KLV22048.1, KLV19580.1, KLV19581.1, KLV19595.1, KLV18910.1, KLV18911.1, KLV18920.1 -> Histidine kinase, and cheY-homologous receiver domain
KLV26884.1, KLV26885.1, KLV26906.1, KLV26907.1, KLV27024.1, KLV27025.1, KLV26689.1, KLV26690.1, KLV26823.1, KLV26824.1, KLV26825.1, KLV26446.1, KLV26447.1, KLV26584.1, KLV26585.1, KLV26586.1, KLV26613.1, KLV26366.1, KLV26367.1, KLV26368.1, KLV26096.1, KLV26097.1, KLV26098.1, KLV23617.1, KLV23618.1, KLV22022.1, KLV22023.1, KLV22046.1, KLV22048.1, KLV19580.1, KLV19581.1, KLV19595.1, KLV18910.1, KLV18911.1, KLV18920.1 -> Histidine kinase, and Helix_turn_helix, arabinose operon control protein
KLV26884.1, KLV26885.1, KLV26906.1, KLV26907.1, KLV27024.1, KLV27025.1, KLV26689.1, KLV26690.1, KLV26823.1, KLV26824.1, KLV26825.1, KLV26446.1, KLV26447.1, KLV26584.1, KLV26585.1, KLV26586.1, KLV26366.1, KLV26367.1, KLV26368.1, KLV26096.1, KLV26097.1, KLV26098.1, KLV23617.1, KLV23618.1, KLV22022.1, KLV22023.1, KLV22048.1 -> Histidine kinase, and Helix_turn_helix, arabinose operon control protein
KLV26884.1, KLV26885.1, KLV26906.1, KLV26907.1, KLV27024.1, KLV27025.1, KLV26689.1, KLV26690.1, KLV26446.1, KLV26447.1, KLV26366.1, KLV26367.1, KLV26368.1, KLV26096.1, KLV26097.1, KLV26098.1, KLV23617.1, KLV23618.1, KLV22022.1, KLV22023.1, KLV22048.1 -> Histidine kinase, and Helix_turn_helix, arabinose operon control protein
KLV26884.1, KLV26885.1, KLV26906.1, KLV26907.1, KLV26689.1, KLV26690.1, KLV26446.1, KLV26447.1, KLV26096.1, KLV26097.1, KLV26098.1, KLV23617.1, KLV23618.1, KLV22022.1, KLV22023.1, KLV22048.1 -> Histidine kinase, and Helix_turn_helix, arabinose operon control protein
KLV26906.1, KLV26907.1, KLV26446.1, KLV26447.1, KLV26096.1, KLV26097.1, KLV26098.1, KLV23617.1, KLV23618.1, KLV22022.1, KLV22023.1 -> Mixed, incl. Histidine kinase, and Periplasmic binding proteins and sugar binding domain of LacI family
KLV26906.1, KLV26907.1, KLV23617.1, KLV23618.1, KLV22022.1, KLV22023.1 -> Histidine kinase, and Helix_turn_helix, arabinose operon control protein
KLV26446.1, KLV26447.1, KLV26096.1, KLV26097.1, KLV26098.1 -> Periplasmic binding proteins and sugar binding domain of LacI family, and Histidine kinase
KLV26884.1, KLV26885.1, KLV26689.1, KLV26690.1, KLV22048.1 -> Histidine kinase, and LytTr DNA-binding domain
KLV27198.1, KLV26848.1, NrdG, NrdD, KLV26150.1, KLV25803.1, adk, KLV22356.1, nrdI, nrdE, nrdF -> Oxidoreductase activity, acting on CH or CH2 groups, disulfide as acceptor, and RelA/SpoT
KLV26613.1, KLV22046.1, KLV19580.1, KLV19581.1, KLV19595.1 -> LytTr DNA-binding domain, and Response to starvation
KLV27198.1, adk, nrdI, nrdE, nrdF -> Ribonucleoside-diphosphate reductase complex, and Adenylate kinase activity
KLV27325.1, KLV27326.1, KLV23623.1, KLV23624.1, KLV23625.1, KLV23626.1, KLV23627.1, KLV23628.1, KLV23629.1, KLV23631.1, KLV23632.1, KLV23656.1 -> Mixed, incl. Mannosidase activity, and Mtb iron assimilation by chelation
KLV23623.1, KLV23624.1, KLV23625.1, KLV23626.1, KLV23627.1, KLV23628.1 -> Mixed, incl. Protein of unknown function, DUF624, and Histidine kinase
KLV27180.1, KLV27181.1, KLV27182.1, KLV27183.1, KLV27184.1 -> Mixed, incl. Protein of unknown function, DUF624, and Histidine kinase
KLV28551.1, KLV28552.1, KLV28553.1, KLV28554.1, KLV28567.1, KLV28568.1, KLV28569.1, KLV27896.1, KLV28107.1, KLV28109.1, KLV28110.1, KLV26930.1, KLV26931.1, KLV27048.1, KLV27049.1, KLV27050.1, KLV27051.1, KLV27052.1, KLV26505.1, KLV24754.1, KLV22869.1, KLV22870.1, KLV22871.1, KLV22872.1, KLV22873.1, KLV22874.1, KLV22875.1, KLV22904.1, KLV22877.1, KLV22878.1, KLV22879.1, KLV21561.1, KLV21571.1, KLV21591.1, KLV21573.1, KLV17580.1, KLV15242.1, KLV14350.1, KLV14287.1, KLV14288.1, KLV14205.1, KLV14206.1 -> Mixed, incl. RNA-directed DNA polymerase activity, and DNA integration
KLV27896.1, KLV28107.1, KLV28109.1, KLV28110.1, KLV26930.1, KLV26931.1, KLV26505.1, KLV22869.1, KLV22870.1, KLV22871.1, KLV22872.1, KLV22873.1, KLV22874.1, KLV22875.1, KLV22904.1, KLV22877.1, KLV22878.1, KLV22879.1, KLV21561.1, KLV17580.1, KLV15242.1, KLV14350.1 -> Mixed, incl. RNA-directed DNA polymerase activity, and Alpha galactosidase A
KLV27896.1, KLV28107.1, KLV28109.1, KLV28110.1, KLV26930.1, KLV26931.1, KLV26505.1, KLV22904.1, KLV22877.1, KLV22878.1, KLV22879.1, KLV21561.1, KLV17580.1, KLV15242.1, KLV14350.1 -> Mixed, incl. RNA-directed DNA polymerase activity, and Alpha galactosidase A
KLV27896.1, KLV22877.1, KLV22878.1, KLV22879.1, KLV21561.1, KLV17580.1 -> RNA-directed DNA polymerase activity
KLV28107.1, KLV28109.1, KLV28110.1, KLV26930.1, KLV26931.1, KLV26505.1, KLV15242.1 -> Mixed, incl. Alpha galactosidase A, and DDE transposase sub-family
KLV22869.1, KLV22870.1, KLV22871.1, KLV22872.1, KLV22873.1, KLV22874.1, KLV22875.1 -> Mixed, incl. Group II intron, maturase-specific domain, and ATP-dependent chromatin remodeler activity
KLV28567.1, KLV28568.1, KLV28569.1, KLV27048.1, KLV27049.1, KLV27050.1, KLV27051.1, KLV27052.1, KLV24754.1, KLV21571.1, KLV21591.1, KLV21573.1, KLV14287.1, KLV14288.1, KLV14205.1, KLV14206.1 -> Mixed, incl. HTH-like domain, and Helix-turn-helix domain
KLV28567.1, KLV28568.1, KLV28569.1, KLV24754.1, KLV14287.1, KLV14288.1, KLV14205.1, KLV14206.1 -> HTH-like domain, and Helix-turn-helix domain
KLV26848.1, NrdG, NrdD, KLV26150.1, KLV22356.1 -> RelA/SpoT, and Glycine radical
KLV27048.1, KLV27049.1, KLV27050.1, KLV27051.1, KLV27052.1 -> Mixed, incl. Transposase, and DDE transposase retroviral integrase sub-family
KLV28379.1, KLV28563.1, KLV28564.1, KLV28102.1, KLV28103.1, KLV28154.1, KLV28105.1, KLV27507.1, KLV27524.1, KLV27525.1, KLV27526.1, KLV27527.1, KLV27528.1, KLV27529.1, KLV27530.1, KLV27583.1, KLV26910.1, ggt, KLV26998.1, KLV26999.1, KLV27000.1, KLV27001.1, KLV26650.1, KLV26616.1, KLV26617.1, KLV26618.1, KLV26619.1, KLV26257.1, KLV26258.1, KLV25756.1, KLV25757.1, dcuS, KLV25163.1, KLV25078.1, KLV25079.1, KLV25080.1, KLV25081.1, KLV25082.1, KLV25083.1, KLV25084.1, KLV25085.1, KLV25086.1, KLV25087.1, KLV23455.1, KLV23456.1, KLV23457.1, KLV23492.1, KLV23493.1, mtaD, KLV17407.1, KLV17408.1, KLV17409.1, KLV16978.1, KLV16979.1, KLV16982.1, KLV15106.1, KLV15107.1, KLV15108.1 -> Mixed, incl. Purine nucleobase metabolic process, and Chromate transport
KLV28563.1, KLV28564.1, KLV27507.1, KLV27524.1, KLV27525.1, KLV27526.1, KLV27527.1, KLV27528.1, KLV27529.1, KLV27530.1, KLV27583.1, KLV26910.1, ggt, KLV26998.1, KLV26999.1, KLV27000.1, KLV27001.1, KLV26650.1, KLV26616.1, KLV26617.1, KLV26618.1, KLV26619.1, dcuS, KLV25163.1, KLV25078.1, KLV25079.1, KLV25080.1, KLV25081.1, KLV25082.1, KLV25083.1, KLV25084.1, KLV25085.1, KLV25086.1, KLV25087.1, mtaD, KLV17407.1, KLV17408.1, KLV17409.1, KLV16978.1, KLV16979.1, KLV16982.1, KLV15106.1, KLV15107.1, KLV15108.1 -> Mixed, incl. Purine nucleobase metabolic process, and Protein of unknown function (DUF917)
KLV28563.1, KLV28564.1, KLV27583.1, KLV26910.1, ggt, KLV26650.1, KLV25078.1, KLV25079.1, KLV25080.1, KLV25081.1, KLV25082.1, KLV25083.1, KLV25084.1, KLV25085.1, KLV25086.1, KLV25087.1, mtaD, KLV17407.1, KLV17408.1, KLV17409.1, KLV16978.1, KLV16979.1, KLV16982.1 -> Purine nucleobase metabolic process, and Omega peptidase activity
KLV26650.1, KLV25080.1, KLV25081.1, KLV25082.1, KLV25083.1, KLV25084.1, KLV25085.1, KLV25086.1, KLV25087.1, mtaD, KLV17407.1, KLV17408.1, KLV17409.1, KLV16978.1, KLV16979.1, KLV16982.1 -> Purine nucleobase metabolic process
KLV25080.1, KLV25081.1, KLV25082.1, KLV25083.1, KLV25084.1, KLV25085.1, KLV25086.1, KLV25087.1, KLV17407.1, KLV17408.1, KLV17409.1 -> Hypoxanthine catabolic process, and Urate metabolic process
KLV25080.1, KLV25081.1, KLV25082.1, KLV25083.1, KLV25084.1 -> Hypoxanthine catabolic process
KLV28563.1, KLV28564.1, KLV27583.1, KLV26910.1, ggt -> Mixed, incl. Omega peptidase activity, and Oxidoreductase activity, acting on paired donors, with incorporation or reduction of molecular oxygen, NAD(P)H as one donor, and incorporation of one atom of oxygen
KLV27507.1, KLV27524.1, KLV27525.1, KLV27526.1, KLV27527.1, KLV27528.1, KLV27529.1, KLV27530.1, KLV26998.1, KLV26999.1, KLV27000.1, KLV27001.1, KLV26616.1, KLV26617.1, KLV26618.1, KLV26619.1, dcuS, KLV25163.1, KLV15106.1, KLV15107.1, KLV15108.1 -> Mostly uncharacterized, incl. Protein of unknown function (DUF917), and Purine catabolism regulatory protein-like family
KLV27524.1, KLV27525.1, KLV27526.1, KLV27527.1, KLV27528.1, KLV27529.1, KLV26998.1, KLV26999.1, KLV27000.1, KLV27001.1 -> Mixed, incl. Protein of unknown function (DUF917), and Racemase activity, acting on amino acids and derivatives
KLV27525.1, KLV27526.1, KLV27527.1, KLV27528.1, KLV27529.1 -> Racemase activity, acting on amino acids and derivatives, and Protein of unknown function (DUF917)
